Organism: Pseudoalteromonas porphyrae. Proteins placed by automatic annotation (unreviewed entries).

Sub-pathway: agmatine from L-arginine
Step 1 of 1: arginine decarboxylase (EC 4.1.1.19). Genes: speA (ADS77_16030, A0A0N1EH11)
  L-arginine + H(+) = agmatine + CO2 [RHEA:17641]

Pathway: agmatine biosynthesis (amine and polyamine biosynthesis) in Pseudoalteromonas porphyrae.
